Organism: Comamonas serinivorans. Proteins placed by automatic annotation (unreviewed entries).

Other members. Genes: acpP (CCO03_03340, A0A1Y0EJN5)

Pathway: KDO(2)-lipid A biosynthesis (glycolipid biosynthesis) in Comamonas serinivorans.
